Fatty acid beta-oxidation in Solitalea koreensis

Class: Lipid metabolism. Proteins placed by automatic annotation (unreviewed entries).

Member: 3-hydroxyacyl-CoA dehydrogenase (EC 1.1.1.35). Genes: SAMN06265350_101250 (A0A521AM24)
  a (3S)-3-hydroxyacyl-CoA + NAD(+) = a 3-oxoacyl-CoA + NADH + H(+) [RHEA:22432]
